Selenocysteinyl-tRNA(Sec) biosynthesis in Stachybotrys chlorohalonatus IBT 40285

Class: Aminoacyl-tRNA biosynthesis. Proteins placed by automatic annotation (unreviewed entries).

Other members. Genes: S40285_06464 (A0A084QB77), S40285_05161 (A0A084QF75)
